Glycolysis in Apteryx owenii

Class: Carbohydrate degradation. Proteins placed by automatic annotation (unreviewed entries).

Sub-pathway: D-glyceraldehyde 3-phosphate and glycerone phosphate from D-glucose
Step 1 of 4: hexokinase (EC 2.7.1.1); glucokinase (EC 2.7.1.2). Genes: ENSAOWG00000014626.1 (A0A8B9Q5J0)
  D-glucose + ATP = D-glucose 6-phosphate + ADP + H(+) [RHEA:17825]
  a D-hexose + ATP = a D-hexose 6-phosphate + ADP + H(+) [RHEA:22740]
Step 1 of 4: hexokinase (EC 2.7.1.1); glucokinase (EC 2.7.1.2). Genes: ENSAOWG00000010754.1 (A0A8B9PQY9), ENSAOWG00000014626.1 (A0A8B9Q7W8), ENSAOWG00000015848.1 (A0A8B9SDM6)
  D-glucose + ATP = D-glucose 6-phosphate + ADP + H(+) [RHEA:17825]
  a D-hexose + ATP = a D-hexose 6-phosphate + ADP + H(+) [RHEA:22740]
  D-fructose + ATP = D-fructose 6-phosphate + ADP + H(+) [RHEA:16125]
Step 2 of 4: glucose-6-phosphate isomerase (EC 5.3.1.9). Genes: pgi (A0A8B9Q814)
  alpha-D-glucose 6-phosphate = beta-D-fructose 6-phosphate [RHEA:11816]
Step 3 of 4: 6-phosphofructokinase (EC 2.7.1.11). Genes: ENSAOWG00000000884.1 (A0A8B9NXR9), ENSAOWG00000012555.1 (A0A8B9Q0K1), ENSAOWG00000019243.1 (A0A8B9QML3)
  beta-D-fructose 6-phosphate + ATP = beta-D-fructose 1,6-bisphosphate + ADP + H(+) [RHEA:16109]
Step 4 of 4: fructose-bisphosphate aldolase (EC 4.1.2.13). Genes: ALDOB (A0A1C9CXR4), ENSAOWG00000005655.1 (A0A8B9P7G9), ENSAOWG00000007505.1 (A0A8B9PJM5), ENSAOWG00000011160.1 (A0A8B9PVD8)
  beta-D-fructose 1,6-bisphosphate = D-glyceraldehyde 3-phosphate + dihydroxyacetone phosphate [RHEA:14729]

Sub-pathway: D-glyceraldehyde 3-phosphate from glycerone phosphate
Step 1 of 1: triose-phosphate isomerase (EC 5.3.1.1); methylglyoxal synthase (EC 4.2.3.3). Genes: ENSAOWG00000011200.1 (A0A8B9PTI5)
  D-glyceraldehyde 3-phosphate = dihydroxyacetone phosphate [RHEA:18585]
  dihydroxyacetone phosphate = methylglyoxal + phosphate [RHEA:17937]

Sub-pathway: pyruvate from D-glyceraldehyde 3-phosphate
Step 1 of 5: glyceraldehyde-3-phosphate dehydrogenase (phosphorylating) (EC 1.2.1.12); glyceraldehyde-3-phosphate dehydrogenase (NAD(P)(+)) (phosphorylating) (EC 1.2.1.59). Genes: ENSAOWG00000008461.1 (A0A8B9PN17)
  D-glyceraldehyde 3-phosphate + phosphate + NAD(+) = (2R)-3-phospho-glyceroyl phosphate + NADH + H(+) [RHEA:10300]
  S-nitroso-L-cysteinyl-[GAPDH] + L-cysteinyl-[protein] = L-cysteinyl-[GAPDH] + S-nitroso-L-cysteinyl-[protein] [RHEA:66684]
Step 2 of 5: phosphoglycerate kinase (EC 2.7.2.3). Genes: ENSAOWG00000012616.1 (A0A8B9PWG9)
  (2R)-3-phosphoglycerate + ATP = (2R)-3-phospho-glyceroyl phosphate + ADP [RHEA:14801]
Step 4 of 5: phosphopyruvate hydratase (EC 4.2.1.11). Genes: ENSAOWG00000004765.1 (A0A8B9PAZ0), ENSAOWG00000015068.1 (A0A8B9QB83), ENSAOWG00000016799.1 (A0A8B9QEN3)
  (2R)-2-phosphoglycerate = phosphoenolpyruvate + H2O [RHEA:10164]
Step 5 of 5: pyruvate kinase (EC 2.7.1.40). Genes: ENSAOWG00000000702.1 (A0A8B9NRH8)
  pyruvate + ATP = phosphoenolpyruvate + ADP + H(+) [RHEA:18157]

Not placed at a step:
Other members. Genes: ENSAOWG00000011218.1 (A0A8B9PVM9)
